Organism: Hymenobacter swuensis DY53, genome GCF_000576555.1 (Bacteroidota); 2 of 5 orthologous groups of one pathway present.

- XapA, Purine nucleoside phosphorylase (COG0005; EC 2.4.2.1): HSW_RS06855 (WP_081768574.1, 272 aa)
  (1) a purine D-ribonucleoside + phosphate = a purine nucleobase + alpha-D-ribose 1-phosphate. (2) a purine 2'-deoxy-D-ribonucleoside + phosphate = a purine nucleobase + 2-deoxy-alpha-D-ribose 1-phosphate
- HptA, Hypoxanthine-guanine phosphoribosyltransferase (COG0634; EC 2.4.2.8): HSW_RS05485 (WP_044001140.1, 179 aa)
  IMP + diphosphate = hypoxanthine + 5-phospho-alpha-D-ribose 1-diphosphate
Not found in this genome: DeoD (COG0813), Apt (COG0503), Hpt1 (COG2236)

Pathway or system: Purine salvage.
